# Cell cycle organisation > mitosis and meiosis > chromosome segregation > kinetochore proteins > kinetochore assembly protein (CENP-C)

Organism: Durio zibethinus
Source: MapMan bin assignment (PLAZA 5.0)

Genes assigned to this bin (3):
- Duzib160G0042
- Duzib192G1036
- Duzib235G0180

Identifier: 13.3.2.3.1
Parent bin: Cell cycle organisation > mitosis and meiosis > chromosome segregation > kinetochore proteins
